Protein homeostasis > ubiquitin-proteasome system > ubiquitin-fold protein conjugation > MUB conjugation > ubiquitin-fold protein (MUB)
Musa acuminata, MapMan bin assignment (PLAZA 5.0)

Identifier: 19.2.2.5.1
Parent bin: Protein homeostasis > ubiquitin-proteasome system > ubiquitin-fold protein conjugation > MUB conjugation

Genes assigned to this bin (12):
Ma06_g13680, Ma05_g26670, Ma05_g19510, Ma06_g25170, Ma11_g09520, Ma10_g17000, Ma02_g23010, Ma11_g09530, Ma09_g29820, Ma06_g00320, Ma05_g04120, Ma03_g19530
